Vitamin B2 metabolism in Eubacterium plexicaudatum ASF492
Subsystem of AGORA2 Eubacterium plexicaudatum ASF492, a genome-scale metabolic model of Eubacterium plexicaudatum ASF492, version 2.01. It holds 9 reactions and 9 genes.

1. 3,4-Dihydroxy-2-butanone-4-phosphate synthase (DB4PS), EC 4.1.99.12
   D-ribulose 5-phosphate(2-) => 3,4-dihydroxy-2-butanone 4-phosphate + Formate + H+  (cytosol)
   Genes: C823_RS06505 and C823_RS06505

2. riboflavin synthase (RBFSa), EC 2.5.1.9
   4-(1-D-Ribitylamino)-5-aminouracil + 3,4-dihydroxy-2-butanone 4-phosphate => 6,7-Dimethyl-8-(1-D-ribityl)lumazine + 2 H2O + phosphate  (cytosol)
   Genes: C823_RS06500

3. riboflavin synthase (RBFSb), EC 2.5.1.9
   2 6,7-Dimethyl-8-(1-D-ribityl)lumazine => 4-(1-D-Ribitylamino)-5-aminouracil + Riboflavin  (cytosol)
   Genes: C823_RS06510

4. Riboflavin Kinase (RBFK), EC 2.7.1.26
   ATP + Riboflavin => ADP + FMN + H+  (cytosol)
   Genes: C823_RS03830 and C823_RS03830

5. FMN Adenylyltransferase (FMNAT), EC 2.7.7.2
   ATP + FMN + H+ => FAD + Diphosphate  (cytosol)
   Genes: C823_RS03830 and C823_RS03830

6. GTP cyclohydrolase II (GTPCII), EC 3.5.4.25
   GTP + 3 H2O => 2,5-Diamino-6-hydroxy-4-(5-phosphoribosylamino)-pyrimidine + Formate + 2 H+ + Diphosphate  (cytosol)
   Genes: C823_RS06505

7. diaminohydroxyphosphoribosylaminopyrimidine deaminase (DHPPDA), EC 3.5.4.26
   2,5-Diamino-6-hydroxy-4-(5-phosphoribosylamino)-pyrimidine + H2O + H+ => 5-Amino-6-(5-phosphoribosylamino)uracil + Ammonium  (cytosol)
   Genes: C823_RS06515 and C823_RS06515

8. 5-amino-6-(5-phosphoribosylamino)uracil reductase (APRAUR), EC 1.1.1.193
   5-Amino-6-(5-phosphoribosylamino)uracil + H+ + NADPH => 5-Amino-6-(5-phosphoribitylamino)uracil + NADP+  (cytosol)
   Genes: C823_RS06515

9. GTP diphosphokinase (GTPDPK), EC 2.7.6.5
   ATP + GTP => AMP + Guanosine 3-diphosphate 5-triphosphate + H+  (cytosol)
   Genes: C823_RS27895 or C823_RS24925 or (C823_RS04140 or C823_RS19895)

Genes: C823_RS06515, C823_RS06505, C823_RS03830, C823_RS27895, C823_RS24925, C823_RS04140, C823_RS19895, C823_RS06500, C823_RS06510